3-deoxy-D-manno-octulosonate biosynthesis in Roseivivax isoporae LMG 25204

Class: Carbohydrate biosynthesis. Proteins placed by automatic annotation (unreviewed entries).

Sub-pathway: 3-deoxy-D-manno-octulosonate from D-ribulose 5-phosphate
Step 2 of 3: 3-deoxy-8-phosphooctulonate synthase (EC 2.5.1.55). Genes: kdsA (RISW2_17185, X7F2P9)
  D-arabinose 5-phosphate + phosphoenolpyruvate + H2O = 3-deoxy-alpha-D-manno-2-octulosonate-8-phosphate + phosphate [RHEA:14053]
